EMBL GEMs Dyella jiangningensis SBZ 3 12: Murein Biosynthesis
Organism: Dyella jiangningensis SBZ 3 12
12 reactions and 10 genes.
The model file names no subsystems; reactions are grouped by the subsystem or pathway that their identifiers have in BiGG, VMH, KEGG or MetaCyc, so a group may be only a fragment of its pathway.

1. Murein D,D-carboxypeptidase (murein5p3p) (periplasm), EC 3.4.16.4
   H2O + Two linked disacharide pentapeptide and tripeptide murein units (uncrosslinked, middle of chain) => D-Alanine + Two linked disacharide tetrapeptide and tripeptide murein units (uncrosslinked, middle of chain)  (periplasm)
   Genes: WP_038615016.1 or WP_038623301.1 or WP_081804270.1

2. Murein L,D-carboxypeptidase (murein4p3p) (periplasm), EC 3.4.17.13
   H2O + Two linked disacharide tetrapeptide and tripeptide murein units (uncrosslinked, middle of chain) => D-Alanine + Two linked disacharide tripeptide murein units (uncrosslinked, middle of chain)  (periplasm)

3. Murein polymerizing transglycosylase
   2 Undecaprenyl-diphospho-N-acetylmuramoyl-(N-acetylglucosamine)-L-ala-D-glu-meso-2,6-diaminopimeloyl-D-ala-D-ala [cytosol] => 2 H+ [cytosol] + 2 Undecaprenyl diphosphate [cytosol] + Two linked disacharide pentapeptide murein units (uncrosslinked, middle of chain) [periplasm]
   Genes: WP_038614857.1 or WP_038620918.1 or WP_051595251.1 or (WP_038614857.1 and WP_038616508.1) or (WP_038616508.1 and WP_038620918.1) or (WP_038616508.1 and WP_051595251.1)

4. Murein crosslinking transpeptidase 1A:(A2pm->D-ala) (periplasm)
   Two linked disacharide pentapeptide murein units (uncrosslinked, middle of chain) => D-Alanine + Two disacharide linked murein units, pentapeptide crosslinked tetrapeptide (A2pm->D-ala) (middle of chain)  (periplasm)
   Genes: WP_038614857.1 or WP_038620918.1 or WP_038621192.1 or WP_038623292.1

5. Murein D,D-carboxypeptidase (murein5px4p) (periplasm), EC 3.4.16.4
   H2O + Two disacharide linked murein units, pentapeptide crosslinked tetrapeptide (A2pm->D-ala) (middle of chain) => D-Alanine + Two disacharide linked murein units, tetrapeptide corsslinked tetrapeptide (A2pm->D-ala) (middle of chain)  (periplasm)
   Genes: WP_038615016.1 or WP_038623301.1 or WP_081804270.1

6. Murein crosslinking transpeptidase 1B:(A2pm->A2pm) (periplasm)
   Two linked disacharide pentapeptide murein units (uncrosslinked, middle of chain) => D-Alanyl-D-alanine + Two disacharide linked murein units, pentapeptide corsslinked tripeptide (A2pm->A2pm) (middle of chain)  (periplasm)
   Genes: WP_038614857.1 or WP_038620918.1

7. Murein D,D-carboxypeptidase (murein5p5p) (periplasm), EC 3.4.16.4
   H2O + Two linked disacharide pentapeptide murein units (uncrosslinked, middle of chain) => D-Alanine + Two linked disacharide pentapeptide and tetrapeptide murein units (uncrosslinked, middle of chain)  (periplasm)
   Genes: WP_038615016.1 or WP_038623301.1 or WP_081804270.1

8. Murein D,D-carboxypeptidase (murein5p4p) (periplasm), EC 3.4.16.4
   H2O + Two linked disacharide pentapeptide and tetrapeptide murein units (uncrosslinked, middle of chain) => D-Alanine + Two linked disacharide tetrapeptide murein units (uncrosslinked, middle of chain)  (periplasm)
   Genes: WP_038615016.1 or WP_038623301.1 or WP_081804270.1

9. Murein L,D-carboxypeptidase (murein4p4p) (periplasm), EC 3.4.17.13
   H2O + Two linked disacharide tetrapeptide murein units (uncrosslinked, middle of chain) => D-Alanine + Two linked disacharide tetrapeptide and tripeptide murein units (uncrosslinked, middle of chain)  (periplasm)

10. Murein polymerizing transglycosylase 2 (three linked units)
   Undecaprenyl-diphospho-N-acetylmuramoyl-(N-acetylglucosamine)-L-ala-D-glu-meso-2,6-diaminopimeloyl-D-ala-D-ala [cytosol] + Two linked disacharide pentapeptide murein units (uncrosslinked, middle of chain) [periplasm] => H+ [cytosol] + Undecaprenyl diphosphate [cytosol] + Three linked disacharide pentapeptide murein units (uncrosslinked, middle of chain) [periplasm]
   Genes: WP_038614857.1 or WP_038615268.1 or WP_038620918.1 or WP_051595251.1 or (WP_038614857.1 and WP_038616508.1) or (WP_038616508.1 and WP_038620918.1) or (WP_038616508.1 and WP_051595251.1)

11. Murein crosslinking transpeptidase 1A:(A2pm->D-ala) (periplasm)
   Three linked disacharide pentapeptide murein units (uncrosslinked, middle of chain) => 2 D-Alanine + Three disacharide linked murein units (pentapeptide crosslinked tetrapeptide (A2pm->D-ala) tetrapeptide corsslinked tetrapeptide (A2pm->D-ala)) (middle of chain)  (periplasm)
   Genes: WP_038614857.1 or WP_038620918.1 or WP_038621192.1 or WP_038623292.1

12. Murein D,D-carboxypeptidase (murein5px4px4p) (periplasm), EC 3.4.16.4
   H2O + Three disacharide linked murein units (pentapeptide crosslinked tetrapeptide (A2pm->D-ala) tetrapeptide corsslinked tetrapeptide (A2pm->D-ala)) (middle of chain) => D-Alanine + Three disacharide linked murein units (tetrapeptide crosslinked tetrapeptide (A2pm->D-ala) & tetrapeptide corsslinked tetrapeptide (A2pm->D-ala)) (middle of chain)  (periplasm)
   Genes: WP_038615016.1 or WP_038623301.1 or WP_081804270.1